Gut microbiome atlas model msp_0587: Terpenoid backbone biosynthesis
Organism: unclassified Fusobacterium (metagenomic species pangenome msp_0587)
18 reactions.
The model file names no subsystems; reactions are grouped by the subsystem or pathway that their identifiers have in BiGG, VMH, KEGG or MetaCyc, so a group may be only a fragment of its pathway.

reaction | equation | compartment | EC | gene rule | PMID
rxn01500: (R)-Mevalonate:NAD+ oxidoreductase (CoA-acetylating) | 2 NAD + CoA + Mevalonic acid <-> 2 NADH + 2 H+ + HMG-CoA | cytosol | 1.1.1.88 | - | -
rxn01607: ATP:(R)-mevalonate 5-phosphotransferase | ATP + Mevalonic acid -> ADP + 5-phosphomevalonate | cytosol | 2.7.1.36 | - | -
rxn02322: ATP:(R)-5-phosphomevalonate phosphotransferase | ATP + 5-phosphomevalonate <-> ADP + 5-diphosphomevalonate | cytosol | 2.7.4.2 | - | -
rxn00829: ATP:(R)-5-diphosphomevalonate carboxy-lyase (dehydrating) | ATP + 5-diphosphomevalonate -> ADP + Phosphate + CO2 + Isopentenyldiphosphate | cytosol | 4.1.1.33 | - | -
rxn00830: Isopentenyl-diphosphate delta3-delta2-isomerase | Isopentenyldiphosphate <-> DMAPP | cytosol | 5.3.3.2 | - | -
rxn01213: Dimethylallyl-diphosphate:isopentenyl-diphosphate | Isopentenyldiphosphate + DMAPP -> PPi + Geranyldiphosphate | cytosol | 2.5.1.1, 2.5.1.10, 2.5.1.29 | - | -
rxn01466: Geranyl-diphosphate:isopentenyl-diphosphate geranyltrans-transferase | Isopentenyldiphosphate + Geranyldiphosphate -> PPi + Farnesyldiphosphate | cytosol | 2.5.1.1, 2.5.1.10, 2.5.1.29 | - | -
rxn01486: trans,trans-Farnesyl-diphosphate:isopentenyl-diphosphate | Isopentenyldiphosphate + Farnesyldiphosphate -> PPi + Geranylgeranyl diphosphate | cytosol | 2.5.1.29 | - | -
rxn01487 | 3 NADPH + 3 H+ + Geranylgeranyl diphosphate -> 3 NADP + Phytyl diphosphate | cytosol | 1.3.1.83 | - | -
rxn10785: decaprenyl synthase | 7 Isopentenyldiphosphate + Farnesyldiphosphate -> 7 PPi + all trans Decaprenyl diphosphate | cytosol | 2.5.1.91 | - | -
rxn04308: di-trans,poly-cis-Decaprenyl-diphosphate:isopentenyl-diphosphate | 7 Isopentenyldiphosphate + trans,trans,cis-Geranylgeranyl diphosphate -> 7 PPi + Bactoprenyl diphosphate | cytosol | 2.5.1.31 | - | -
rxn03907: CTP: 2-C-Methyl-D-erythritol 4-phosphate cytidylyltransferase | CTP + 2-C-methyl-D-erythritol4-phosphate <-> PPi + 4--cytidine5-diphospho-2-C-methyl-D-erythritol | cytosol | 2.7.7.60 | - | -
rxn03908: ATP: 4-(Cytidine 5'-diphospho)-2-C-methyl-D-erythritol | ATP + 4--cytidine5-diphospho-2-C-methyl-D-erythritol <-> ADP + 2-phospho-4--cytidine5-diphospho-2-C-methyl-D-erythritol | cytosol | 2.7.1.148 | - | -
rxn03910: 2-Phospho-4-(cytidine 5'-diphospho)-2-C-methyl-D-erythritol | CMP + 2-C-methyl-D-erythritol2-4-cyclodiphosphate -> 2-phospho-4--cytidine5-diphospho-2-C-methyl-D-erythritol | cytosol | 4.6.1.12 | - | -
rxn03958: 1-Deoxy-D-xylulose-5-phosphate isomeroreductase | NADP + 2-C-methyl-D-erythritol4-phosphate <-> NADPH + H+ + 1-deoxy-D-xylulose5-phosphate | cytosol | 1.1.1.267 | - | -
rxn14070: (E)-4-hydroxy-3-methylbut-2-en-1-yl-diphosphate:oxidized ferredoxinoxidoreductase (hydrating) | 2-C-methyl-D-erythritol2-4-cyclodiphosphate + 2 Reducedferredoxin <-> H2O + 1-Hydroxy-2-methyl-2-butenyl 4-diphosphate + 2 Oxidizedferredoxin | cytosol | 1.17.7.1 | - | -
rxn04113: isopentenyl-diphosphate:NAD(P)+ oxidoreductase | NADPH + H+ + 1-Hydroxy-2-methyl-2-butenyl 4-diphosphate -> H2O + NADP + Isopentenyldiphosphate | cytosol | 1.17.1.2 | - | -
rxn08352: 1-hydroxy-2-methyl-2-(E)-butenyl 4-diphosphate reductase (dmpp) | NADH + H+ + 1-Hydroxy-2-methyl-2-butenyl 4-diphosphate -> H2O + NAD + DMAPP | cytosol | 1.17.1.2 | - | -